Tetrahydrofolate interconversion in Streptomyces pratensis ATCC 33331

Class: One-carbon metabolism. Proteins placed by automatic annotation (unreviewed entries).

Member: glycine hydroxymethyltransferase (EC 2.1.2.1). Genes: glyA (Sfla_1869, A0A8D3WG72), glyA (Sfla_1961, A0A8D3WJ20)
  (6R)-5,10-methylene-5,6,7,8-tetrahydrofolate + glycine + H2O = (6S)-5,6,7,8-tetrahydrofolate + L-serine [RHEA:15481]
Member: methylenetetrahydrofolate reductase (NADH) (EC 1.5.1.54); methylenetetrahydrofolate reductase [NAD(P)H] (EC 1.5.1.20). Genes: Sfla_4714 (A0A8D3WJD1)
  (6S)-5-methyl-5,6,7,8-tetrahydrofolate + NAD(+) = (6R)-5,10-methylene-5,6,7,8-tetrahydrofolate + NADH + H(+) [RHEA:19821]
Member: methenyltetrahydrofolate cyclohydrolase (EC 3.5.4.9); methylenetetrahydrofolate dehydrogenase (NADP(+)) (EC 1.5.1.5). Genes: folD (Sfla_2413, A0A8D4BBG5)
  (6R)-5,10-methenyltetrahydrofolate + H2O = (6R)-10-formyltetrahydrofolate + H(+) [RHEA:23700]
  (6R)-5,10-methylene-5,6,7,8-tetrahydrofolate + NADP(+) = (6R)-5,10-methenyltetrahydrofolate + NADPH [RHEA:22812]
